One subsystem of EMBL GEMs Bartonella tribocorum CIP 105476, a genome-scale metabolic model of Bartonella tribocorum CIP 105476: 26 reactions and 16 genes.
The model file names no subsystems; reactions are grouped by the subsystem or pathway that their identifiers have in BiGG, VMH, KEGG or MetaCyc, so a group may be only a fragment of its pathway.

1. 5-dehydro-D-gluconate reductase, EC 1.1.1.69
   5-Dehydro-D-gluconate + H+ + NADPH <-> D-Gluconate + NADP+  (cytosol)
   Genes: WP_038473425.1

2. Arabinose-5-phosphate isomerase, EC 5.3.1.13
   D-Ribulose 5-phosphate <-> D-Arabinose 5-phosphate  (cytosol)
   Genes: WP_012230561.1

3. Acetate-CoA ligase (ADP-forming), EC 6.2.1.13
   ATP + CoA + Propionate (n-C3:0) -> ADP + Phosphate + Propanoyl-CoA  (cytosol)
   Genes: WP_012232497.1

4. Pyruvate synthase
   2-Oxobutanoate + CoA + Ferredoxin (oxidized form 4:2) <-> CO2 + H+ + Propanoyl-CoA + Ferredoxin (reduced form 4:2)  (cytosol)

5. Alcohol dehydrogenase (methanol), EC 1.1.1.244
   Methanol + NAD+ <-> Formaldehyde + H+ + NADH  (cytosol)

6. Alcohol dehydrogenase (glycerol), EC 1.1.1.72
   D-Glyceraldehyde + H+ + NADH <-> Glycerol + NAD+  (cytosol)

7. L-fucose isomerase, EC 5.3.1.3
   D Arabinose <-> D-Ribulose  (cytosol)
   Genes: WP_012230428.1

8. Arginine deiminase, EC 3.5.3.6
   L-Arginine + H2O -> L-Citrulline + Ammonium  (cytosol)

9. 3,5-cyclic-nucleotide phosphodiesterase
   H2O + Cyclic diguanosine monophosphate -> H+ + 5-Phosphoguanylyl(3->5)guanosine  (cytosol)
   Genes: WP_012231200.1 or WP_012231242.1 or WP_012231272.1

10. Glycerol-2-phosphate phosphatase, EC 3.1.3.19
   Glycerol 2-phosphate + H2O -> Glycerol + Phosphate  (cytosol)
   Genes: WP_012232456.1

11. Glycerol-3-phosphate dehydrogenase (NADP), EC 1.1.1.94
   Glycerol 3-phosphate + NADP+ <-> Dihydroxyacetone phosphate + H+ + NADPH  (cytosol)
   Genes: WP_012230472.1

12. Glucuronate 1-phosphate phosphatase (periplasm)
   D-Glucuronate 1-phosphate + H2O -> D-Glucuronate + Phosphate  (periplasm)

13. Hexokinase (D-fructose:ATP), EC 2.7.1.4
   ATP + D-Fructose -> ADP + D-Fructose 6-phosphate + H+  (cytosol)

14. 4-hydroxy-2-oxopentanoate aldolase, EC 4.1.3.39
   4-Hydroxy-2-oxopentanoate -> Acetaldehyde + Pyruvate  (cytosol)
   Genes: WP_012232307.1

15. Acetaldehyde:ferredoxin oxidoreductase
   Acetaldehyde + H2O + Ferredoxin (oxidized form 4:2) -> Acetate + 3 H+ + Ferredoxin (reduced form 4:2)  (cytosol)

16. Hydroxypyruvate reductase (NADH), EC 1.1.1.81
   H+ + Hydroxypyruvate + NADH -> (R)-Glycerate + NAD+  (cytosol)
   Genes: WP_012232026.1

17. L-idonate 5-dehydrogenase, EC 1.1.1.366
   5-Dehydro-D-gluconate + H+ + NADH <-> L-Idonate + NAD+  (cytosol)

18. 2-methylcitrate dehydratase, EC 4.2.1.79
   2-Methylcitrate -> Cis-2-Methylaconitate + H2O  (cytosol)

19. 2-methylisocitrate dehydratase, EC 4.2.1.99
   Cis-2-Methylaconitate + H2O <-> Methylisocitrate  (cytosol)
   Genes: WP_012230449.1

20. Phosphopentomutase, EC 5.4.2, 5.4.2.2, 5.4.2.7
   Alpha-D-Ribose 1-phosphate <-> Alpha-D-Ribose 5-phosphate  (cytosol)
   Genes: WP_038473823.1

21. UDPglucose--hexose-1-phosphate uridylyltransferase, EC 2.7.7.12
   Alpha-D-Galactose 1-phosphate + UDPglucose <-> D-Glucose 1-phosphate + UDPgalactose  (cytosol)

22. Phosphoglucomutase, EC 5.4.2.5
   D-Glucose 1-phosphate <-> D-Glucose 6-phosphate  (cytosol)
   Genes: WP_012231206.1

23. Gamma-glutamyl-gamma aminobutyric acid dehydrogenase, EC 1.2.1.-
   Gamma-glutamyl-gamma-butyraldehyde + H2O + NADP+ <-> Gamma-glutamyl-gamma aminobutyric acid + 2 H+ + NADPH  (cytosol)

24. Gamma-glutamyl-gamma-aminobutyric acid hydrolase, EC 3.5.1.94
   Gamma-glutamyl-gamma aminobutyric acid + H2O -> 4-Aminobutanoate + L-Glutamate  (cytosol)

25. Gamma glutamyl putrescine synthase, EC 6.3.1.11
   ATP + L-Glutamate + Putrescine -> ADP + Gamma-glutamyl-putrescine + H+ + Phosphate  (cytosol)
   Genes: WP_012231123.1

26. Gamma glutamyl putrescine oxidase
   Gamma-glutamyl-putrescine + H2O + O2 -> Gamma-glutamyl-gamma-butyraldehyde + Hydrogen peroxide + Ammonium  (cytosol)
   Genes: WP_012231124.1

Genes: WP_038473425.1, WP_012230561.1, WP_012232497.1, WP_012230428.1, WP_012231200.1, WP_012231242.1, WP_012231272.1, WP_012232456.1, WP_012230472.1, WP_012231124.1, WP_012231123.1, WP_012232307.1, WP_012232026.1, WP_012230449.1, WP_012231206.1, WP_038473823.1

Subsystem: Alternate Carbon Metabolism